KDO(2)-lipid A biosynthesis in Rhodomicrobium vannielii ATCC 17100

Class: Glycolipid biosynthesis. Proteins placed by automatic annotation (unreviewed entries).

Other members. Genes: acpP (Rvan_0935, E3I2C7)
